# Chromatin organisation > nucleosome remodeling > INO80 chromatin remodeling complex > ATPase component Ino80

Organism: Lolium perenne
Source: MapMan bin assignment (PLAZA 5.0)

Genes assigned to this bin (1):
- V3.Lp_chr4_0G20532

Identifier: 12.4.3.1
Parent bin: Chromatin organisation > nucleosome remodeling > INO80 chromatin remodeling complex
